Organism: Saccharum spontaneum
Source: MapMan bin assignment (PLAZA 5.0)

Hydrolase acting on ester bond (85):
Sspon.05G0037020-1D, Sspon.02G0015160-1A, Sspon.07G0004020-2B, Sspon.01G0003870-3C, Sspon.01G0032320-2P, Sspon.01G0011540-3P, Sspon.01G0001110-1A, Sspon.01G0000110-1A, Sspon.01G0013270-2B, Sspon.04G0015090-1A, Sspon.01G0003870-1A, Sspon.01G0035250-2D, Sspon.02G0023640-3C, Sspon.01G0032320-2B, Sspon.08G0006940-3D, Sspon.04G0020080-4D, Sspon.01G0000110-2D, Sspon.04G0020080-1A, Sspon.05G0037040-1D, Sspon.04G0015090-2D, Sspon.01G0011530-3C, Sspon.07G0007070-3C, Sspon.04G0020080-1P, Sspon.01G0022670-3C, Sspon.03G0035600-1B,
Sspon.03G0021880-1P, Sspon.08G0003970-3C, Sspon.03G0026970-2C, Sspon.05G0030360-2C, Sspon.01G0013270-2P, Sspon.01G0032320-3D, Sspon.02G0017410-2C, Sspon.01G0041250-1B, Sspon.02G0023640-1A, Sspon.01G0024760-4D, Sspon.03G0026970-3D, Sspon.01G0032320-1T, Sspon.05G0031540-1C, Sspon.02G0004300-3C, Sspon.06G0021770-1B, Sspon.08G0003970-1A, Sspon.05G0031550-1C, Sspon.04G0020080-1T, Sspon.01G0003340-1P, Sspon.02G0017410-1A, Sspon.04G0030560-2D, Sspon.07G0033450-1C, Sspon.01G0032320-1A, Sspon.02G0017410-3D, Sspon.01G0013270-3C,
Sspon.04G0020080-2B, Sspon.05G0005510-1A, Sspon.05G0031550-2D, Sspon.02G0039400-1B, Sspon.03G0021880-1T, Sspon.01G0013270-1P, Sspon.03G0026970-1B, Sspon.04G0034590-1C, Sspon.08G0003970-2B, Sspon.01G0041250-2C, Sspon.03G0008570-2C, Sspon.05G0031550-1P, Sspon.01G0000110-1P, Sspon.05G0037020-1P, Sspon.02G0015140-3D, Sspon.04G0020080-3C, Sspon.08G0003970-1P, Sspon.01G0017760-1A, Sspon.08G0014010-2B, Sspon.01G0001110-3C, Sspon.01G0032320-1P, Sspon.02G0039650-1B, Sspon.02G0021080-2C, Sspon.07G0007070-2P, Sspon.02G0004300-2B,
Sspon.01G0013270-1A, Sspon.04G0034590-2D, Sspon.01G0003870-2B, Sspon.08G0006670-1A, Sspon.02G0021080-1A, Sspon.07G0025520-2C, Sspon.05G0031540-2D, Sspon.07G0004020-1A, Sspon.03G0021880-1A, Sspon.01G0003870-4D

Glycosylase (440):
Sspon.01G0001450-1A, Sspon.01G0001450-3C, Sspon.01G0006150-1A, Sspon.01G0006150-1P, Sspon.01G0006150-2B, Sspon.01G0006150-2P, Sspon.01G0006150-3D, Sspon.01G0006160-1A, Sspon.01G0006160-2B, Sspon.01G0006570-1A, Sspon.01G0006570-2B, Sspon.01G0006570-3C, Sspon.01G0007600-1A, Sspon.01G0007600-2B, Sspon.01G0007600-3C, Sspon.01G0007600-4D, Sspon.01G0007610-1A, Sspon.01G0007610-2B, Sspon.01G0007610-3D, Sspon.01G0009810-1A, Sspon.01G0009810-1P, Sspon.01G0009810-1T, Sspon.01G0009810-2B, Sspon.01G0009810-2P, Sspon.01G0009810-3C,
Sspon.01G0009810-4D, Sspon.01G0010700-1A, Sspon.01G0010700-2C, Sspon.01G0010700-3D, Sspon.01G0014660-1A, Sspon.01G0014660-2B, Sspon.01G0014660-3C, Sspon.01G0016120-1A, Sspon.01G0016120-2C, Sspon.01G0016160-1A, Sspon.01G0016170-1A, Sspon.01G0016170-1P, Sspon.01G0016170-2C, Sspon.01G0020190-1A, Sspon.01G0020190-3D, Sspon.01G0020210-1A, Sspon.01G0020210-2B, Sspon.01G0020210-3C, Sspon.01G0020210-4D, Sspon.01G0022580-1A, Sspon.01G0022580-1P, Sspon.01G0022580-2B, Sspon.01G0022580-3C, Sspon.01G0024560-1A, Sspon.01G0024560-1P,
Sspon.01G0024560-2B, Sspon.01G0024560-3C, Sspon.01G0024560-4D, Sspon.01G0025120-1A, Sspon.01G0025120-1P, Sspon.01G0025120-2C, Sspon.01G0025920-1A, Sspon.01G0025920-2B, Sspon.01G0025920-3C, Sspon.01G0025920-4D, Sspon.01G0025930-1A, Sspon.01G0025930-2B, Sspon.01G0025930-3C, Sspon.01G0027490-1A, Sspon.01G0027490-1P, Sspon.01G0027490-2B, Sspon.01G0030120-1A, Sspon.01G0030120-1P, Sspon.01G0031690-2B, Sspon.01G0031690-3D, Sspon.01G0036610-1B, Sspon.01G0036610-2D, Sspon.01G0037360-1B, Sspon.01G0037360-2C, Sspon.01G0040130-1B,
Sspon.01G0040130-1P, Sspon.01G0040130-2C, Sspon.01G0041820-2D, Sspon.01G0047160-1B, Sspon.01G0047590-1B, Sspon.01G0047590-2D, Sspon.01G0051490-1C, Sspon.01G0051490-2D, Sspon.01G0053480-1C, Sspon.01G0054170-1C, Sspon.01G0054180-1C, Sspon.01G0055390-1C, Sspon.01G0056030-1C, Sspon.01G0056030-2D, Sspon.01G0059400-1D, Sspon.01G0060350-1D, Sspon.02G0000160-1A, Sspon.02G0000160-2B, Sspon.02G0000270-1A, Sspon.02G0000970-1A, Sspon.02G0000970-1P, Sspon.02G0000970-2B, Sspon.02G0000970-3C, Sspon.02G0000970-4D, Sspon.02G0001480-1A,
Sspon.02G0001480-2C, Sspon.02G0001960-1A, Sspon.02G0001960-2B, Sspon.02G0006060-2B, Sspon.02G0008830-1A, Sspon.02G0008830-1P, Sspon.02G0008830-2C, Sspon.02G0009050-1A, Sspon.02G0009880-1A, Sspon.02G0009880-1P, Sspon.02G0009880-2B, Sspon.02G0009880-3C, Sspon.02G0009880-4D, Sspon.02G0010420-1A, Sspon.02G0010420-2D, Sspon.02G0010480-1A, Sspon.02G0010480-1P, Sspon.02G0010480-2C, Sspon.02G0010480-2P, Sspon.02G0010510-1A, Sspon.02G0010510-1T, Sspon.02G0010510-2B, Sspon.02G0010510-3C, Sspon.02G0010510-4D, Sspon.02G0010520-1A,
Sspon.02G0010980-1A, Sspon.02G0010980-2C, Sspon.02G0011720-1A, Sspon.02G0011720-2B, Sspon.02G0011720-3C, Sspon.02G0013960-1A, Sspon.02G0013960-2C, Sspon.02G0017660-1A, Sspon.02G0017660-2C, Sspon.02G0017660-3D, Sspon.02G0017700-1A, Sspon.02G0017700-2C, Sspon.02G0017980-1A, Sspon.02G0017980-1T, Sspon.02G0017980-2B, Sspon.02G0017980-3C, Sspon.02G0018620-3D, Sspon.02G0020020-1A, Sspon.02G0021540-1A, Sspon.02G0021540-2B, Sspon.02G0021540-3C, Sspon.02G0021540-4D, Sspon.02G0021840-1A, Sspon.02G0021840-2B, Sspon.02G0021840-3C,
Sspon.02G0021840-4D, Sspon.02G0029670-1A, Sspon.02G0029670-2B, Sspon.02G0029670-3C, Sspon.02G0029940-1A, Sspon.02G0029940-1P, Sspon.02G0029940-1T, Sspon.02G0029940-2C, Sspon.02G0029940-3D, Sspon.02G0035230-1B, Sspon.02G0035230-2C, Sspon.02G0035250-1B, Sspon.02G0035280-1B, Sspon.02G0036870-1B, Sspon.02G0037140-1B, Sspon.02G0037140-3D, Sspon.02G0039490-1B, Sspon.02G0039490-1P, Sspon.02G0039490-2C, Sspon.02G0039490-3D, Sspon.02G0042070-1B, Sspon.02G0042070-2C, Sspon.02G0042070-3D, Sspon.02G0047800-1C, Sspon.02G0047800-2D,
Sspon.02G0049080-1C, Sspon.02G0049090-1C, Sspon.02G0050190-1C, Sspon.02G0050340-1C, Sspon.02G0050340-2D, Sspon.02G0054240-1C, Sspon.02G0054660-1C, Sspon.02G0055770-1D, Sspon.03G0000020-1A, Sspon.03G0000020-2B, Sspon.03G0000020-3C, Sspon.03G0001090-1A, Sspon.03G0001090-2B, Sspon.03G0001090-3C, Sspon.03G0001090-4D, Sspon.03G0002220-1A, Sspon.03G0002220-1P, Sspon.03G0002220-2B, Sspon.03G0002220-2P, Sspon.03G0002220-3C, Sspon.03G0002220-3P, Sspon.03G0002220-4D, Sspon.03G0003540-1A, Sspon.03G0003540-1P, Sspon.03G0003540-2B,
Sspon.03G0006850-1A, Sspon.03G0006850-2C, Sspon.03G0010480-1A, Sspon.03G0010480-4D, Sspon.03G0011000-1A, Sspon.03G0011000-1P, Sspon.03G0011000-1T, Sspon.03G0011000-2B, Sspon.03G0011000-3C, Sspon.03G0011000-4D, Sspon.03G0011010-1A, Sspon.03G0011190-1A, Sspon.03G0011190-2B, Sspon.03G0011190-3C, Sspon.03G0014930-1A, Sspon.03G0018780-1A, Sspon.03G0025770-1B, Sspon.03G0025770-2C, Sspon.03G0026840-1B, Sspon.03G0026840-1P, Sspon.03G0026840-2C, Sspon.03G0026840-3D, Sspon.03G0026860-1B, Sspon.03G0026860-2C, Sspon.03G0026910-1B,
Sspon.03G0026910-1T, Sspon.03G0026910-2C, Sspon.03G0028940-1B, Sspon.03G0028940-2C, Sspon.03G0028940-3D, Sspon.03G0034270-1B, Sspon.03G0034300-1B, Sspon.03G0035990-1B, Sspon.03G0035990-2D, Sspon.03G0036330-1B, Sspon.03G0036330-1P, Sspon.03G0036330-2D, Sspon.03G0039000-1C, Sspon.03G0039690-1C, Sspon.03G0039700-1C, Sspon.03G0042460-1C, Sspon.03G0045220-1D, Sspon.03G0046230-1D, Sspon.04G0002240-1A, Sspon.04G0002240-2B, Sspon.04G0002520-1A, Sspon.04G0002520-2B, Sspon.04G0002520-3D, Sspon.04G0010880-1A, Sspon.04G0010880-1P,
Sspon.04G0010880-2B, Sspon.04G0010880-2P, Sspon.04G0010880-3C, Sspon.04G0014980-1A, Sspon.04G0014980-3C, Sspon.04G0015580-1A, Sspon.04G0015580-2C, Sspon.04G0017030-1A, Sspon.04G0017030-2C, Sspon.04G0017480-1A, Sspon.04G0018590-1A, Sspon.04G0018590-1P, Sspon.04G0018590-2D, Sspon.04G0019200-2C, Sspon.04G0019360-1A, Sspon.04G0019360-2C, Sspon.04G0026970-1B, Sspon.04G0026970-2C, Sspon.04G0026970-3D, Sspon.04G0029240-1B, Sspon.04G0029240-1T, Sspon.04G0029240-2C, Sspon.05G0000510-1A, Sspon.05G0000510-2D, Sspon.05G0001850-1A,
Sspon.05G0001860-2B, Sspon.05G0003750-1A, Sspon.05G0003750-2B, Sspon.05G0003750-3D, Sspon.05G0005420-1A, Sspon.05G0005420-3D, Sspon.05G0007130-3C, Sspon.05G0007130-4D, Sspon.05G0007140-1T, Sspon.05G0007160-1A, Sspon.05G0007160-4D, Sspon.05G0007170-2P, Sspon.05G0009130-1A, Sspon.05G0009130-1P, Sspon.05G0009130-2B, Sspon.05G0009130-3C, Sspon.05G0009160-1A, Sspon.05G0011840-1A, Sspon.05G0013200-1A, Sspon.05G0013200-1P, Sspon.05G0013200-2B, Sspon.05G0013200-3C, Sspon.05G0013200-4D, Sspon.05G0016860-1A, Sspon.05G0023960-1B,
Sspon.05G0023960-2D, Sspon.05G0023980-1B, Sspon.05G0023980-2D, Sspon.05G0024580-1B, Sspon.05G0024590-1B, Sspon.05G0032090-1C, Sspon.05G0032480-1C, Sspon.05G0037490-1D, Sspon.05G0038710-1D, Sspon.06G0002480-1A, Sspon.06G0002480-1P, Sspon.06G0002480-2B, Sspon.06G0002480-3C, Sspon.06G0003950-1A, Sspon.06G0003950-2B, Sspon.06G0003950-3C, Sspon.06G0008970-1A, Sspon.06G0008970-2B, Sspon.06G0008970-3C, Sspon.06G0008970-4D, Sspon.06G0013350-1A, Sspon.06G0013350-2B, Sspon.06G0013350-4D, Sspon.06G0013890-1A, Sspon.06G0013890-2C,
Sspon.06G0013890-3D, Sspon.06G0014650-1A, Sspon.06G0014650-2C, Sspon.06G0014650-3D, Sspon.06G0018110-1A, Sspon.06G0018110-2B, Sspon.06G0019020-1A, Sspon.06G0019020-2B, Sspon.06G0019020-3C, Sspon.06G0019020-4D, Sspon.06G0032060-1C, Sspon.06G0032070-1C, Sspon.06G0032390-1C, Sspon.06G0032680-1C, Sspon.06G0034430-1D, Sspon.07G0000750-1T, Sspon.07G0000750-2B, Sspon.07G0000750-3D, Sspon.07G0001420-1A, Sspon.07G0001420-2B, Sspon.07G0003000-1A, Sspon.07G0003000-1P, Sspon.07G0003000-2B, Sspon.07G0003000-3D, Sspon.07G0003010-1A,
Sspon.07G0003010-2B, Sspon.07G0003010-3C, Sspon.07G0003010-4D, Sspon.07G0003370-1A, Sspon.07G0003370-2B, Sspon.07G0005050-1P, Sspon.07G0005050-2B, Sspon.07G0005050-2P, Sspon.07G0005050-3C, Sspon.07G0005050-4D, Sspon.07G0006780-1A, Sspon.07G0006780-2B, Sspon.07G0006780-3C, Sspon.07G0007480-1A, Sspon.07G0008690-1A, Sspon.07G0008690-2D, Sspon.07G0009150-1A, Sspon.07G0009150-2B, Sspon.07G0009150-3C, Sspon.07G0009150-4D, Sspon.07G0009470-1A, Sspon.07G0009470-2B, Sspon.07G0009470-4D, Sspon.07G0009500-1A, Sspon.07G0009500-2B,
Sspon.07G0009500-3D, Sspon.07G0023340-2C, Sspon.07G0023510-1B, Sspon.07G0029210-3D, Sspon.07G0029770-1B, Sspon.07G0029770-2C, Sspon.07G0029780-1B, Sspon.07G0031010-1C, Sspon.07G0034060-1C, Sspon.07G0034060-1P, Sspon.07G0034060-2D, Sspon.07G0035430-1D, Sspon.07G0038150-1D, Sspon.08G0003080-1A, Sspon.08G0003080-1P, Sspon.08G0003080-2B, Sspon.08G0003080-3D, Sspon.08G0003490-1A, Sspon.08G0003490-2B, Sspon.08G0003790-1A, Sspon.08G0003790-1P, Sspon.08G0003790-2B, Sspon.08G0003790-3C, Sspon.08G0003790-4D, Sspon.08G0005920-1A,
Sspon.08G0005920-1T, Sspon.08G0005920-2B, Sspon.08G0005920-3D, Sspon.08G0005930-1A, Sspon.08G0005930-1P, Sspon.08G0005930-1T, Sspon.08G0005930-2B, Sspon.08G0005930-2P, Sspon.08G0005930-2T, Sspon.08G0005930-3C, Sspon.08G0005930-4D, Sspon.08G0006170-1A, Sspon.08G0006170-1P, Sspon.08G0006170-1T, Sspon.08G0006170-2C, Sspon.08G0006170-3D, Sspon.08G0007550-1A, Sspon.08G0007740-1A, Sspon.08G0007740-2D, Sspon.08G0007960-1A, Sspon.08G0007960-2B, Sspon.08G0013210-1A, Sspon.08G0013210-2B, Sspon.08G0013210-3D, Sspon.08G0014880-1A,
Sspon.08G0014880-2B, Sspon.08G0014880-3D, Sspon.08G0016290-1A, Sspon.08G0016290-2B, Sspon.08G0016290-3D, Sspon.08G0018720-1B, Sspon.08G0018720-2D, Sspon.08G0018980-1B, Sspon.08G0020370-1B, Sspon.08G0020370-2C, Sspon.08G0020370-3D, Sspon.08G0021160-1B, Sspon.08G0021160-2C, Sspon.08G0026380-1C, Sspon.08G0026380-2D

Hydrolase acting on ether bond (1):
Sspon.06G0013840-3C

Hydrolase acting on peptide bond (97):
Sspon.03G0028600-1B, Sspon.08G0003190-3C, Sspon.02G0027440-1T, Sspon.02G0022500-4D, Sspon.03G0028660-2C, Sspon.08G0003190-1P, Sspon.08G0003550-3C, Sspon.08G0003160-2C, Sspon.01G0059640-1D, Sspon.06G0032210-2D, Sspon.01G0012720-2B, Sspon.01G0054510-1C, Sspon.08G0003350-1A, Sspon.07G0000930-2B, Sspon.05G0005860-1A, Sspon.01G0059620-1D, Sspon.04G0031520-1C, Sspon.07G0028830-1B, Sspon.06G0032210-1C, Sspon.01G0017960-3D, Sspon.08G0003190-1A, Sspon.01G0017960-2C, Sspon.01G0026720-1A, Sspon.06G0015030-2B, Sspon.05G0013230-1T,
Sspon.03G0044600-1D, Sspon.01G0017960-1A, Sspon.02G0022500-2B, Sspon.05G0014210-3D, Sspon.01G0048630-2C, Sspon.03G0010640-4D, Sspon.05G0014220-2P, Sspon.05G0014210-2C, Sspon.06G0027660-3D, Sspon.02G0002320-1P, Sspon.05G0000470-1A, Sspon.03G0010640-2B, Sspon.07G0021630-2D, Sspon.04G0020460-4D, Sspon.02G0027440-2T, Sspon.07G0017430-1A, Sspon.08G0003550-1P, Sspon.01G0012720-1A, Sspon.02G0022500-3C, Sspon.01G0048630-1B, Sspon.01G0048630-3D, Sspon.02G0004200-1P, Sspon.02G0055390-1D, Sspon.08G0018180-1B, Sspon.01G0017950-1A,
Sspon.05G0005860-4D, Sspon.01G0048630-1P, Sspon.02G0004190-2B, Sspon.08G0003550-1A, Sspon.02G0047310-1C, Sspon.05G0005860-3C, Sspon.08G0003160-1A, Sspon.08G0003180-1A, Sspon.07G0000930-4D, Sspon.01G0012720-3D, Sspon.01G0026730-1A, Sspon.08G0018590-2D, Sspon.08G0003190-4D, Sspon.02G0041520-1B, Sspon.02G0022500-1A, Sspon.02G0004190-3C, Sspon.01G0054530-1C, Sspon.01G0059630-1D, Sspon.02G0027440-1A, Sspon.04G0008150-1T, Sspon.06G0027660-1B, Sspon.07G0000930-1A, Sspon.06G0015030-3C, Sspon.05G0000470-2D, Sspon.06G0024850-1B,
Sspon.06G0015030-1A, Sspon.02G0004190-1A, Sspon.01G0040070-2D, Sspon.02G0019070-1A, Sspon.02G0019070-2C, Sspon.07G0028630-1B, Sspon.03G0025730-1B, Sspon.08G0003550-4D, Sspon.02G0004200-1A, Sspon.06G0027660-2C, Sspon.01G0054750-1C, Sspon.08G0003190-2B, Sspon.02G0004200-2C, Sspon.03G0022790-1P, Sspon.08G0025310-1C, Sspon.05G0005860-2B, Sspon.05G0033870-1C, Sspon.03G0022790-2P, Sspon.01G0003070-2B, Sspon.06G0015390-1A, Sspon.08G0003550-2B, Sspon.06G0015030-4D

Hydrolase acting on carbon-nitrogen bond, other than peptide bond (12):
Sspon.01G0050930-1C, Sspon.04G0010000-2P, Sspon.04G0024080-2D, Sspon.06G0000290-1A, Sspon.06G0000290-2B, Sspon.06G0001820-1A, Sspon.06G0001820-2C, Sspon.06G0019680-1B, Sspon.06G0019680-2D, Sspon.08G0011920-1A, Sspon.08G0011920-2B, Sspon.08G0011920-3C

Hydrolase acting on acid anhydride (73):
Sspon.08G0015760-3D, Sspon.08G0004110-1A, Sspon.01G0023200-1A, Sspon.08G0010360-1A, Sspon.07G0013420-3D, Sspon.05G0007060-2B, Sspon.01G0010860-3C, Sspon.05G0020680-1P, Sspon.07G0013420-1A, Sspon.07G0013420-2B, Sspon.05G0020680-2P, Sspon.05G0036300-1C, Sspon.08G0004110-1P, Sspon.08G0015760-1A, Sspon.07G0037780-1D, Sspon.03G0006230-1A, Sspon.04G0003510-1A, Sspon.04G0003510-2C, Sspon.05G0020680-3P, Sspon.01G0023200-1T, Sspon.04G0012240-4D, Sspon.08G0004110-3C, Sspon.02G0000860-2B, Sspon.05G0028650-2C, Sspon.06G0005840-1A,
Sspon.01G0008600-1P, Sspon.05G0028650-1B, Sspon.05G0020680-4D, Sspon.08G0016520-1A, Sspon.01G0008600-2P, Sspon.01G0023200-3C, Sspon.07G0017620-1A, Sspon.05G0034860-1C, Sspon.01G0008600-2B, Sspon.02G0000860-1A, Sspon.05G0020680-4P, Sspon.02G0000860-3C, Sspon.03G0006230-3D, Sspon.01G0010860-2B, Sspon.05G0028650-3D, Sspon.05G0020680-1A, Sspon.05G0007060-1A, Sspon.07G0006010-1A, Sspon.06G0028790-1C, Sspon.05G0036300-2D, Sspon.03G0009220-3D, Sspon.05G0032560-2D, Sspon.04G0012240-3C, Sspon.08G0010360-2B, Sspon.07G0006010-3D,
Sspon.07G0006010-2B, Sspon.08G0015760-2B, Sspon.05G0007060-4D, Sspon.04G0003510-1P, Sspon.01G0023200-2B, Sspon.03G0006230-2C, Sspon.04G0003510-3D, Sspon.05G0020680-2B, Sspon.04G0012240-2B, Sspon.05G0007060-3C, Sspon.07G0017620-2C, Sspon.06G0028790-2D, Sspon.07G0028770-1B, Sspon.05G0036320-2D, Sspon.07G0037780-1P, Sspon.05G0036320-1C, Sspon.07G0017370-1A, Sspon.07G0017370-2C, Sspon.05G0030400-1B, Sspon.08G0004110-2B, Sspon.01G0008600-1A, Sspon.04G0012240-1A, Sspon.05G0020680-3C

MapMan bin: Enzyme classification > EC_3 hydrolases
Identifier: 50.3
Parent bin: Enzyme classification
Child terms with annotated genes: Enzyme classification > EC_3 hydrolases > EC_3.1 hydrolase acting on ester bond (85); Enzyme classification > EC_3 hydrolases > EC_3.2 glycosylase (440); Enzyme classification > EC_3 hydrolases > EC_3.3 hydrolase acting on ether bond (1); Enzyme classification > EC_3 hydrolases > EC_3.4 hydrolase acting on peptide bond (peptidase) (97); Enzyme classification > EC_3 hydrolases > EC_3.5 hydrolase acting on carbon-nitrogen bond, other than peptide bond (12); Enzyme classification > EC_3 hydrolases > EC_3.6 hydrolase acting on acid anhydride (73)
